CTP biosynthesis via de novo pathway in Parachlamydia acanthamoebae UV-7

Class: Pyrimidine metabolism. Proteins placed by automatic annotation (unreviewed entries).

Sub-pathway: UDP from UMP (UMPK route)
Step 1 of 1: UMP kinase (EC 2.7.4.22). Genes: pyrH (PUV_00370, F8KUS2)
  UMP + ATP = UDP + ADP [RHEA:24400]

Sub-pathway: CTP from UDP
Step 2 of 2: CTP synthase (glutamine hydrolyzing) (EC 6.3.4.2). Genes: pyrG (PUV_16250, F8L050)
  UTP + L-glutamine + ATP + H2O = CTP + L-glutamate + ADP + phosphate + 2 H(+) [RHEA:26426]
